# D-Amino acid metabolism - Cronobacter sakazakii ES15
KEGG pathway csk00470
Organism: Cronobacter sakazakii ES15 (Prokaryotes > Bacteria > Enterobacteria > Cronobacter)
Derived from the reference map by orthology, which does not show that the pathway is active here.
Class: Metabolism > Metabolism of other amino acids

[Reactions]
L-Arginine <=> D-Arginine (R00567, EC 5.1.1.10). Catalysed by amino-acid racemase: ES15_0729.
L-Alanine <=> D-Alanine (R00401, EC 5.1.1.1). Catalysed by alanine racemase: alr1 (ES15_0418), alr2 (ES15_1702).
D-Alanine => D-Alanyl-D-alanine. ATP + 2 D-Alanine <=> ADP + Orthophosphate + D-Alanyl-D-alanine (R01150, EC 6.3.2.4). Catalysed by D-alanine-D-alanine ligase: ddl (ES15_3006), ES15_3230.
L-Glutamine <=> D-Glutamine (R00579, EC 5.1.1.10). Catalysed by amino-acid racemase: ES15_0729.
D-Glutamine => D-Glutamate. D-Glutamine + H2O <=> D-Glutamate + Ammonia (R01579, EC 3.5.1.2). Catalysed by glutaminase: glsA (ES15_1972).
D-Glutamate => UDP-N-acetylmuramoyl-L-alanyl-D-glutamate. ATP + UDP-N-acetylmuramoyl-L-alanine + D-Glutamate <=> ADP + Orthophosphate + UDP-N-acetylmuramoyl-L-alanyl-D-glutamate (R02783, EC 6.3.2.9). Catalysed by UDP-N-acetylmuramoylalanine--D-glutamate ligase: ES15_3234.
N-Acetyl-D-glutamate <=> N-Acetyl-L-glutamate (R13097, EC 5.1.1.25). Catalysed by L-Ala-D/L-Glu epimerase / N-acetyl-D-glutamate racemase: ES15_1845.
L-Glutamate <=> D-Glutamate (R00260, EC 5.1.1.3). Catalysed by glutamate racemase: murI (ES15_3716).
L-Serine <=> D-Serine (R00589, EC 5.1.1.10). Catalysed by amino-acid racemase: ES15_0729.
L-Ornithine <=> D-Ornithine (R00672, EC 5.1.1.10). Catalysed by amino-acid racemase: ES15_0729.
D-Phenylalanine => Phenylpyruvate. D-Phenylalanine + H2O + Quinone <=> Phenylpyruvate + Ammonia + Hydroquinone (R01374, EC 1.4.5.1). Catalysed by D-amino-acid dehydrogenase: dadA (ES15_1701).
L-Cysteine <=> D-Cysteine (R00903, EC 5.1.1.10). Catalysed by amino-acid racemase: ES15_0729.
D-Cysteine => Pyruvate. D-Cysteine + H2O <=> Hydrogen sulfide + Ammonia + Pyruvate (R01874, EC 4.4.1.15). Catalysed by D-cysteine desulfhydrase: dcyD (ES15_1525).
LL-2,6-Diaminoheptanedioate <=> meso-2,6-Diaminoheptanedioate (R02735, EC 5.1.1.7). Catalysed by diaminopimelate epimerase: dapF (ES15_3680).
meso-2,6-Diaminoheptanedioate => L-Lysine. meso-2,6-Diaminoheptanedioate <=> L-Lysine + CO2 (R00451, EC 4.1.1.20). Catalysed by diaminopimelate decarboxylase: lysA (ES15_0731).
L-Lysine <=> D-Lysine (R00460, EC 5.1.1.10). Catalysed by amino-acid racemase: ES15_0729.

[Compounds on the reference map, across all species]
Pyruvate; L-Glutamate; 2-Oxoglutarate; Oxaloacetate; Glycine; L-Alanine; L-Lysine; L-Aspartate; L-Arginine; L-Glutamine; L-Serine; L-Methionine; L-Ornithine; L-Phenylalanine; Acetaldehyde; L-Cysteine; D-Alanine; Putrescine; L-Histidine; L-Proline; Phenylpyruvate; L-Threonine; D-Glutamate; D-Aspartate; 5-Aminopentanoate; 2,5-Dioxopentanoate; D-Ornithine; N-Acetyl-L-glutamate; LL-2,6-Diaminoheptanedioate; meso-2,6-Diaminoheptanedioate; UDP-N-acetylmuramoyl-L-alanyl-D-glutamate; D-Lysine; D-Serine; D-Proline; D-Arginine; D-Cysteine; D-Glutamine; D-Threonine; D-Methionine; D-Alanyl-D-alanine; 5-Amino-2-oxopentanoic acid; Hydroxyproline; 4-Methylthio-2-oxobutanoic acid; Bacitracin; Cadaverine; D-Lombricine; 5-Oxo-D-proline; D-Phenylalanine; N-Phospho-D-lombricine; 6-Amino-2-oxohexanoate; 2-Amino-4-oxopentanoic acid; cis-4-Hydroxy-D-proline; 1-Pyrroline-2-carboxylate; 5-Guanidino-2-oxopentanoate; 5-D-Glutamyl-D-glutamyl-peptide; (2R,4S)-2,4-Diaminopentanoate; O-D-Alanyl-poly(ribitol phosphate); 1-Pyrroline-4-hydroxy-2-carboxylate; D-Alanyl-alanyl-poly(glycerolphosphate); (2R,5S)-2,5-Diaminohexanoate; N-Acetyl-D-phenylalanine; 2-Amino-5-oxohexanoate; Linatine; 2-Oxo-4-hydroxy-5-aminovalerate; Pyrrole-2-carboxylate; D-Histidine; Staphylopine; (2S)-2-Amino-4-{[(1R)-1-carboxy-2-(1H-imidazol-4-yl)ethyl]amino}butanoate; N-Acetyl-D-glutamate

[Related pathways]
Glycolysis / Gluconeogenesis; Citrate cycle (TCA cycle); Alanine, aspartate and glutamate metabolism; Glycine, serine and threonine metabolism; Cysteine and methionine metabolism; Lysine biosynthesis; Lysine degradation; Arginine and proline metabolism; Histidine metabolism; Phenylalanine metabolism; Peptidoglycan biosynthesis; Pyruvate metabolism
